PEX5L: predicted functional interactions
Reactome functional interaction network. Organism: Homo sapiens.

- PEX5L has a predicted functional interaction (classifier score) with PEX13 (0.88), PEX14 (0.89), PEX5 (0.99).